Urea degradation in Mycobacterium novum

Class: Nitrogen metabolism. Proteins placed by automatic annotation (unreviewed entries).

Sub-pathway: CO(2) and NH(3) from urea (urease route)
Step 1 of 1: urease (EC 3.5.1.5). Genes: ureB (MNVM_15480, A0A7I7JKR4), ureC (MNVM_15490, A0A7I7JM34)
  urea + 2 H2O + H(+) = hydrogencarbonate + 2 NH4(+) [RHEA:20557]
